Oxidative Phosphorylation in Nocardiopsis halotolerans DSM 44410
Subsystem of EMBL GEMs Nocardiopsis halotolerans DSM 44410, a genome-scale metabolic model of Nocardiopsis halotolerans DSM 44410. It holds 19 reactions and 24 genes.
The model file names no subsystems; reactions are grouped by the subsystem or pathway that their identifiers have in BiGG, VMH, KEGG or MetaCyc, so a group may be only a fragment of its pathway.

- ADP [cytosol] + Phosphate [cytosol] + 4 H+ [periplasm] -> ATP [cytosol] + 3 H+ [cytosol] + H2O [cytosol]. ATP synthase (four protons for one ATP) (periplasm) (EC 3.6.3.14), no gene assigned.
- Formate [cytosol] + 3 H+ [cytosol] + Ubiquinone-8 [cytosol] -> CO2 [cytosol] + Ubiquinol-8 [cytosol] + 2 H+ [extracellular space]. Formate dehydrogenase (quinone-8: 2 protons) (EC 1.2.2.1), encoded by WP_017571177.1.
- Ubiquinone-8 [cytosol] + D-Glucose [periplasm] + H2O [periplasm] -> Ubiquinol-8 [cytosol] + D-Gluconate [periplasm] + H+ [periplasm]. Glucose dehydrogenase (ubiquinone-8 as acceptor) (periplasm), encoded by WP_017571087.1.
- L-Lactate + Ubiquinone-8 -> Pyruvate + Ubiquinol-8 in the cytosol. L-Lactate dehydrogenase (ubiquinone) (EC 1.1.2.3), encoded by WP_017572376.1 or (WP_017570473.1 and WP_017570474.1 and WP_017570475.1).
- H+ + NADH + Ubiquinone-8 -> NAD+ + Ubiquinol-8 in the cytosol. NADH dehydrogenase (ubiquinone-8 ), encoded by WP_017570183.1 or WP_017571864.1.
- H+ + NADPH + Ubiquinone-8 -> NADP+ + Ubiquinol-8 in the cytosol. NADPH Quinone Reductase (Ubiquinone-8), encoded by WP_017573295.1 or WP_026122587.1.
- 2 H+ [cytosol] + Nitrate [cytosol] + Ubiquinol-8 [cytosol] -> H2O [cytosol] + Nitrite [cytosol] + Ubiquinone-8 [cytosol] + 2 H+ [extracellular space]. Nitrate reductase (Ubiquinol-8), encoded by WP_017573810.1 and WP_017573811.1 and WP_017573812.1 and WP_017573813.1.
- 5 H+ + 3 NADH + Nitrite -> 2 H2O + 3 NAD+ + Ammonium in the cytosol. Nitrite Reductase (NADH) (EC 1.7.1.4), encoded by WP_017568888.1 and WP_017568889.1 and WP_017572565.1.
- H+ + NADPH + Ubiquinone -> NADP+ + Ubiquinol in the cytosol. QRr, encoded by WP_017573234.1.
- H+ + NADPH + Oxidized thioredoxin -> NADP+ + Reduced thioredoxin in the cytosol. Thioredoxin reductase (NADPH) (EC 1.8.1.9), encoded by WP_017572952.1 or WP_026122222.1.
- 2 H+ [cytosol] + 2 Ferricytochrome c [cytosol] + Ubiquinol [cytosol] -> 2 H+ [extracellular space] + 2 Ferrocytochrome c C42H53FeN8O6S2 [cytosol] + Ubiquinone [cytosol]. CYO1a, encoded by WP_017573851.1 and WP_017573852.1 and WP_083922495.1.
- 0.5 O2 + 2 Ferrocytochrome c C42H53FeN8O6S2 -> H2O + 2 Ferricytochrome c in the cytosol. CYO1b, no gene assigned.
- L-Lactate + Menaquinone 8 -> Menaquinol 8 + Pyruvate in the cytosol. L-Lactate dehydrogenase (menaquinone) (EC 1.1.2.3), encoded by WP_017572376.1 or (WP_017570473.1 and WP_017570474.1 and WP_017570475.1).
- 2 H+ [cytosol] + Menaquinol 8 [cytosol] + Nitrate [cytosol] -> H2O [cytosol] + Menaquinone 8 [cytosol] + Nitrite [cytosol] + 2 H+ [extracellular space]. Nitrate reductase (Menaquinol-8), encoded by WP_017573810.1 and WP_017573811.1 and WP_017573812.1 and WP_017573813.1.
- H+ + Menaquinone 8 + NADH -> Menaquinol 8 + NAD+ in the cytosol. NADH dehydrogenase (menaquinone-8 & 0 protons), encoded by WP_017571864.1 or WP_017573658.1.
- H+ + Menaquinone 8 + NADPH -> Menaquinol 8 + NADP+ in the cytosol. NADPH Quinone Reductase (Menaquinone-8), encoded by WP_017573658.1 or WP_026122587.1.
- 2-Demethylmenaquinone 8 + H+ + NADH -> 2-Demethylmenaquinol 8 + NAD+ in the cytosol. NADH dehydrogenase (demethylmenaquinone-8 & 0 protons), encoded by WP_017571864.1.
- 2-Demethylmenaquinol 8 [cytosol] + H+ [extracellular space] + Trimethylamine N-oxide [extracellular space] -> 2-Demethylmenaquinone 8 [cytosol] + H2O [extracellular space] + Trimethylamine [extracellular space]. Trimethylamine N-oxide reductase (demethylmenaquinol 8), no gene assigned.
- 2-Demethylmenaquinone 8 + H+ + NADPH -> 2-Demethylmenaquinol 8 + NADP+ in the cytosol. NADPH Quinone Reductase (2-Demethylmenaquinone-8), encoded by WP_026122587.1.

Genes: WP_017573851.1, WP_017573852.1, WP_083922495.1, WP_017571177.1, WP_017571087.1, WP_017572376.1, WP_017570473.1, WP_017570474.1, WP_017570475.1, WP_017571864.1, WP_017573658.1, WP_017570183.1, WP_017573295.1, WP_026122587.1, WP_017573810.1, WP_017573811.1, WP_017573812.1, WP_017573813.1, WP_017568888.1, WP_017568889.1, WP_017572565.1, WP_017573234.1, WP_017572952.1, WP_026122222.1